Organism: Medicago truncatula
Source: MapMan bin assignment (PLAZA 5.0)

Genes assigned to this bin (2):
- Medtr4g102520
- Medtr1g072740

MapMan bin: RNA processing > pre-mRNA splicing > spliceosome-associated non-snRNP MOS4-associated complex (MAC) > associated components > component Prp17
Identifier: 16.2.5.2.11
Parent bin: RNA processing > pre-mRNA splicing > spliceosome-associated non-snRNP MOS4-associated complex (MAC) > associated components
